# Cellular respiration > oxidative phosphorylation > cytochrome c oxidase complex > core components > component COX5c

Organism: Brassica rapa
Source: MapMan bin assignment (PLAZA 5.0)

Genes assigned to this bin (6):
- BraA03t13813Z
- BraA09t40849Z
- BraA02t08652Z
- BraA03t11811Z
- BraA04t17000Z
- BraA07t30244Z

Identifier: 2.4.5.1.5
Parent bin: Cellular respiration > oxidative phosphorylation > cytochrome c oxidase complex > core components
